Organism: Microbacterium proteolyticum. Proteins placed by automatic annotation (unreviewed entries).

Sub-pathway: IMP from 5-formamido-1-(5-phospho-D-ribosyl)imidazole-4-carboxamide
Step 1 of 1: IMP cyclohydrolase (EC 3.5.4.10); phosphoribosylaminoimidazolecarboxamide formyltransferase (EC 2.1.2.3). Genes: purH (FHS07_000556, A0A7W5CFU6)
  IMP + H2O = 5-formamido-1-(5-phospho-D-ribosyl)imidazole-4-carboxamide [RHEA:18445]
  (6R)-10-formyltetrahydrofolate + 5-amino-1-(5-phospho-beta-D-ribosyl)imidazole-4-carboxamide = 5-formamido-1-(5-phospho-D-ribosyl)imidazole-4-carboxamide + (6S)-5,6,7,8-tetrahydrofolate [RHEA:22192]

Sub-pathway: N(1)-(5-phospho-D-ribosyl)glycinamide from 5-phospho-alpha-D-ribose 1-diphosphate
Step 1 of 2: amidophosphoribosyltransferase (EC 2.4.2.14). Genes: purF (FHS07_000946, A0A7W5CGL1)
  5-phospho-beta-D-ribosylamine + L-glutamate + diphosphate = 5-phospho-alpha-D-ribose 1-diphosphate + L-glutamine + H2O [RHEA:14905]
Step 2 of 2: phosphoribosylamine--glycine ligase (EC 6.3.4.13). Genes: purD (FHS07_000958, A0A7W5CH98)
  5-phospho-beta-D-ribosylamine + glycine + ATP = N(1)-(5-phospho-beta-D-ribosyl)glycinamide + ADP + phosphate + H(+) [RHEA:17453]

Sub-pathway: N(2)-formyl-N(1)-(5-phospho-D-ribosyl)glycinamide from N(1)-(5-phospho-D-ribosyl)glycinamide (10-formyl THF route)
Step 1 of 1: phosphoribosylglycinamide formyltransferase 1 (EC 2.1.2.2). Genes: purN (FHS07_000557, A0A7W5CFT0)
  N(1)-(5-phospho-beta-D-ribosyl)glycinamide + (6R)-10-formyltetrahydrofolate = N(2)-formyl-N(1)-(5-phospho-beta-D-ribosyl)glycinamide + (6S)-5,6,7,8-tetrahydrofolate + H(+) [RHEA:15053]

Sub-pathway: 5-amino-1-(5-phospho-D-ribosyl)imidazole from N(2)-formyl-N(1)-(5-phospho-D-ribosyl)glycinamide
Step 1 of 2: phosphoribosylformylglycinamidine synthase (EC 6.3.5.3). Genes: purS (FHS07_000983, A0A7W5GE96), purL (FHS07_001165, A0A7W5GEY0)
  N(2)-formyl-N(1)-(5-phospho-beta-D-ribosyl)glycinamide + L-glutamine + ATP + H2O = 2-formamido-N(1)-(5-O-phospho-beta-D-ribosyl)acetamidine + L-glutamate + ADP + phosphate + H(+) [RHEA:17129]
Step 1 of 2: phosphoribosylformylglycinamidine synthase (EC 6.3.5.3); glutaminase (EC 3.5.1.2). Genes: purQ (FHS07_000984, A0A7W5GEW7)
  N(2)-formyl-N(1)-(5-phospho-beta-D-ribosyl)glycinamide + L-glutamine + ATP + H2O = 2-formamido-N(1)-(5-O-phospho-beta-D-ribosyl)acetamidine + L-glutamate + ADP + phosphate + H(+) [RHEA:17129]
  L-glutamine + H2O = L-glutamate + NH4(+) [RHEA:15889]
Step 2 of 2: phosphoribosylformylglycinamidine cyclo-ligase (EC 6.3.3.1). Genes: purM (FHS07_000947, A0A7W5CGJ3)
  2-formamido-N(1)-(5-O-phospho-beta-D-ribosyl)acetamidine + ATP = 5-amino-1-(5-phospho-beta-D-ribosyl)imidazole + ADP + phosphate + H(+) [RHEA:23032]

Sub-pathway: 5-amino-1-(5-phospho-D-ribosyl)imidazole-4-carboxylate from 5-amino-1-(5-phospho-D-ribosyl)imidazole (N5-CAIR route)
Step 1 of 2: 5-(carboxyamino)imidazole ribonucleotide synthase (EC 6.3.4.18). Genes: purK (FHS07_000448, A0A7W5CGC6)
  5-amino-1-(5-phospho-beta-D-ribosyl)imidazole + hydrogencarbonate + ATP = 5-carboxyamino-1-(5-phospho-D-ribosyl)imidazole + ADP + phosphate + 2 H(+) [RHEA:19317]
Step 2 of 2: 5-(carboxyamino)imidazole ribonucleotide mutase (EC 5.4.99.18). Genes: purE (FHS07_000447, A0A7W5CFL2)
  5-carboxyamino-1-(5-phospho-D-ribosyl)imidazole + H(+) = 5-amino-1-(5-phospho-D-ribosyl)imidazole-4-carboxylate [RHEA:13193]

Sub-pathway: 5-amino-1-(5-phospho-D-ribosyl)imidazole-4-carboxamide from 5-amino-1-(5-phospho-D-ribosyl)imidazole-4-carboxylate
Step 1 of 2: phosphoribosylaminoimidazolesuccinocarboxamide synthase (EC 6.3.2.6). Genes: purC (FHS07_000966, A0A7W5CGN0)
  5-amino-1-(5-phospho-D-ribosyl)imidazole-4-carboxylate + L-aspartate + ATP = (2S)-2-[5-amino-1-(5-phospho-beta-D-ribosyl)imidazole-4-carboxamido]succinate + ADP + phosphate + 2 H(+) [RHEA:22628]

Sub-pathway: formate from 10-formyl-5,6,7,8-tetrahydrofolate
Step 1 of 1: formyltetrahydrofolate deformylase (EC 3.5.1.10). Genes: purU (FHS07_001481, A0A7W5GG31)
  (6R)-10-formyltetrahydrofolate + H2O = (6S)-5,6,7,8-tetrahydrofolate + formate + H(+) [RHEA:19833]

Pathway: IMP biosynthesis via de novo pathway (purine metabolism) in Microbacterium proteolyticum.
